# Colwellia sp. MT41

Carbohydrate-active enzymes of this genome, by CAZy family (locus or protein name [GenBank protein]).
Taxonomy ID: 58049
Lineage: cellular organisms; Bacteria; Pseudomonadati; Pseudomonadota; Gammaproteobacteria; Alteromonadales; Colwelliaceae; Colwellia; unclassified Colwellia
Glycoside Hydrolases (GH) in 31 proteins; GlycosylTransferases (GT) in 40 proteins; Carbohydrate Esterases (CE) in 2 proteins; Auxiliary Activitys (AA) in 1 proteins; Carbohydrate-Binding Modules (CBM) in 12 proteins

GH1
  CMT41_12915 [ALO35513.1]
GH2
  CMT41_17145 [ALO36264.1]
GH3
  CMT41_12905 [ALO36699.1]
  CMT41_16200 [ALO36750.1]
  CMT41_12845 [ALO36696.1]
GH5
  CMT41_12815 [ALO36694.1]
GH9
  CMT41_16995 [ALO36242.1]
GH13
  CMT41_03650 [ALO36536.1]
  CMT41_03655 [ALO33921.1]
GH18+CBM5+CBM5
  CMT41_00705 [ALO33396.1]
GH20
  CMT41_03910 [ALO36541.1]
  CMT41_16180 [ALO36096.1]
GH23
  CMT41_00060 [ALO33286.1]
  CMT41_06580 [ALO34423.1]
  CMT41_16900 [ALO36223.1]
GH23+CBM50+CBM50+CBM50
  CMT41_10840 [ALO35161.1]
GH31
  CMT41_03645 [ALO33920.1]
GH63
  CMT41_12820 [ALO35499.1]
  CMT41_03715 [ALO33932.1]
GH73
  CMT41_05625 [ALO34265.1]
GH94
  CMT41_12870 [ALO36698.1]
GH103
  CMT41_05105 [ALO34179.1]
  CMT41_11935 [ALO35351.1]
GH171
  CMT41_07900 [ALO34647.1]
GHnc
  CMT41_07620 [ALO34598.1]
  CMT41_13900 [ALO35688.1]
  CMT41_09765 [ALO34972.1]
  CMT41_11235 [ALO36665.1]
GT2
  CMT41_15475 [ALO35967.1]
  CMT41_15455 [ALO35963.1]
  CMT41_06535 [ALO34414.1]
  CMT41_15470 [ALO35966.1]
  CMT41_18060 [ALO36434.1]
  CMT41_18200 [ALO36457.1]
GT4
  CMT41_06540 [ALO34415.1]
  CMT41_06480 [ALO34403.1]
  CMT41_18230 [ALO36463.1]
  CMT41_10610 [ALO35119.1]
  CMT41_02235 [ALO33661.1]
  CMT41_18225 [ALO36462.1]
  CMT41_14440 [ALO35781.1]
  CMT41_02245 [ALO33663.1]
  CMT41_06475 [ALO34402.1]
  CMT41_14365 [ALO35768.1]
  CMT41_18105 [ALO36443.1]
  CMT41_06495 [ALO34406.1]
  CMT41_18240 [ALO36465.1]
  CMT41_15465 [ALO35965.1]
  CMT41_15480 [ALO35968.1]
  CMT41_02255 [ALO33665.1]
  CMT41_15460 [ALO35964.1]
GT19
  CMT41_06015 (LpxB) [ALO34337.1]
GT26
  CMT41_10605 [ALO35118.1]
GT28
  CMT41_15575 (MurG) [ALO35984.1]
GT30
  CMT41_00470 [ALO33351.1]
GT51
  CMT41_14795 [ALO35847.1]
  CMT41_01980 [ALO33619.1]
GT56
  CMT41_10680 [ALO35133.1]
GT119
  CMT41_15580 [ALO35985.1]
  CMT41_11230 [ALO35227.1]
GT121
  CMT41_18220 [ALO36461.1]
  CMT41_06485 [ALO34404.1]
  CMT41_16015 [ALO36064.1]
GTnc
  CMT41_18250 [ALO36467.1]
  CMT41_01865 [ALO33599.1]
  CMT41_18095 [ALO36441.1]
  CMT41_18090 [ALO36440.1]
  CMT41_06460 [ALO34399.1]
CE9
  CMT41_03920 [ALO33968.1]
CE11
  CMT41_15545 (LpxC) [ALO35980.1]
AA10+CBM5+CBM5
  CMT41_00710 [ALO33397.1]
CBM5+GH18+CBM5
  CMT41_00715 [ALO33398.1]
CBM41+CBM48+GH13
  CMT41_03755 [ALO36537.1]
CBM48+GH13
  CMT41_03770 [ALO33942.1]
CBM50
  CMT41_01470 [ALO33535.1]
  CMT41_00105 [ALO33295.1]
  CMT41_04165 [ALO34008.1]
  CMT41_14650 [ALO35820.1]
CBMnc
  CMT41_12860 [ALO35504.1]